Organism: Plasmodium falciparum

Inferred computationally, by protein orthology, from the curated human pathway; names of forms and residue numbers follow that pathway's proteins.

Steps (the source gives no order):

(1) SERT mediates serotonin uptake
Reaction: 5HT [extracellular region] + Cl- [extracellular region] + Na+ [extracellular region] -> Na+ [cytosol] + Cl- [cytosol] + 5HT [cytosol]
Catalysed by: Homologues of SLC6A4 [plasma membrane], serotonin:sodium:chloride symporter activity
Where:
  5HT = serotonin(1+)
  Homologues of SLC6A4 = any of SLC6A4 (PF3D7_0209600), SLC6A4 (PF3D7_1132500)
Evidence (PubMed): 7681602, 17506858, 17726476

(2) SLC6A4 binds TCAs and SSRIs
Reaction: TCAs, SSRIs [extracellular region] + Homologues of SLC6A4 [plasma membrane] -> SLC6A4:TCAs and SSRIs [plasma membrane]
Where:
  TCAs, SSRIs = any of Endep®, amoxapine, citalopram, clomipramine, dapoxetine, desipramine, desvenlafaxine, dosulepin, doxepin, duloxetine, escitalopram, fluoxetine, U-23000, imipramine, levomilnacipran, lofepramine, milnacipran, BMY-13754, nortriptyline, paroxetine, protriptyline, sertraline, trimipramine, venlafaxine, vilazodone, Lu AA21004
  Endep® = amitriptyline [Guide to Pharmacology:200]
  amoxapine = amoxapine [Guide to Pharmacology:201]
  citalopram = citalopram [Guide to Pharmacology:7547]
  clomipramine = clomipramine [Guide to Pharmacology:2398]
  dapoxetine = dapoxetine [Guide to Pharmacology:7901]
  desipramine = desipramine [Guide to Pharmacology:2399]
  desvenlafaxine = desvenlafaxine [Guide to Pharmacology:7158]
  dosulepin = dosulepin [Guide to Pharmacology:7549]
  doxepin = doxepin [Guide to Pharmacology:1225]
  duloxetine = duloxetine [Guide to Pharmacology:202]
  escitalopram = escitalopram [Guide to Pharmacology:7177]
  fluoxetine = fluoxetine [Guide to Pharmacology:203]
  U-23000 = fluvoxamine [Guide to Pharmacology:7189]
  imipramine = imipramine [Guide to Pharmacology:357]
  levomilnacipran = levomilnacipran [Guide to Pharmacology:7435]
  lofepramine = lofepramine [Guide to Pharmacology:7551]
  milnacipran = milnacipran [Guide to Pharmacology:7436]
  BMY-13754 = nefazodone [Guide to Pharmacology:7247]
  nortriptyline = nortriptyline [Guide to Pharmacology:2404]
  paroxetine = paroxetine [Guide to Pharmacology:4790]
  protriptyline = protriptyline [Guide to Pharmacology:7285]
  sertraline = sertraline [Guide to Pharmacology:4798]
  trimipramine = trimipramine [Guide to Pharmacology:7317]
  venlafaxine = venlafaxine [Guide to Pharmacology:7321]
  vilazodone = vilazodone [Guide to Pharmacology:7427]
  Lu AA21004 = vortioxetine [Guide to Pharmacology:7351]
  SLC6A4:TCAs and SSRIs = complex of TCAs, SSRIs, Homologues of SLC6A4
Evidence (PubMed): 17690258, 11357798, 24121440, 1646793, 8863842, 14552650

Genes (2): PF3D7_0209600, PF3D7_1132500

These steps make up the pathway: Clearance of seratonin
Reactome R-PFA-380615

Part of: Neurotransmitter clearance